A KEGG organism pathway
Organism: Moraxella nasibovis (Prokaryotes > Bacteria > other Gammaproteobacteria > Moraxella)
Derived from the reference map by orthology, which does not show that the pathway is active here.

Reactions:
* 4-Methylcatechol => 3-Methyl-cis,cis-hexadienedioate. 4-Methylcatechol + Oxygen <=> 3-Methyl-cis,cis-hexadienedioate (R05299, EC 1.13.11.1). Catalysed by catechol 1,2-dioxygenase: catA (LU290_09640).
* 3-Methyl-cis,cis-hexadienedioate => 4-Methylmuconolactone. 4-Methylmuconolactone <=> 3-Methyl-cis,cis-hexadienedioate (R05300, EC 5.5.1.1). Catalysed by muconate cycloisomerase: LU290_09650.
* 3-Methyl-cis,cis-hexadienedioate <=> 3-Methylmuconolactone (R09229, EC 5.5.1.1). Catalysed by muconate cycloisomerase: LU290_09650.

Name of this pathway: Toluene degradation - Moraxella nasibovis
KEGG pathway mnj00623
Class: Metabolism > Xenobiotics biodegradation and metabolism
